Pathway: Biosynthesis of unsaturated fatty acids - Bufo bufo (common toad)
KEGG pathway bbuf01040
Organism: Bufo bufo (common toad) (Eukaryotes > Animals > Amphibians > Anura)
Projected from a reference pathway through KEGG orthologs, so not all of it need apply to this organism.
Class: Metabolism > Lipid metabolism

[beta-Oxidation, peroxisome, VLCFA (module M00861, complete in this genome)]
Step 1: (6Z,9Z,12Z,15Z,18Z,21Z)-Tetracosahexaenoyl-CoA => (2E,6Z,9Z,12Z,15Z,18Z,21Z)-Tetracosaheptaenoyl-CoA. (6Z,9Z,12Z,15Z,18Z,21Z)-Tetracosahexaenoyl-CoA + Oxygen <=> (2E,6Z,9Z,12Z,15Z,18Z,21Z)-Tetracosaheptaenoyl-CoA + Hydrogen peroxide (R07934, EC 1.3.3.6). Catalysed by acyl-CoA oxidase: ACOX3 (120990384), ACOX1 (121005930).
Step 2: (2E,6Z,9Z,12Z,15Z,18Z,21Z)-Tetracosaheptaenoyl-CoA => (3R,6Z,9Z,12Z,15Z,18Z,21Z)-3-Hydroxytetracosahexaenoyl-CoA. (3R,6Z,9Z,12Z,15Z,18Z,21Z)-3-Hydroxytetracosahexaenoyl-CoA <=> (2E,6Z,9Z,12Z,15Z,18Z,21Z)-Tetracosaheptaenoyl-CoA + H2O (R07935, EC 4.2.1.119). Catalysed by (3R)-3-hydroxyacyl-CoA dehydrogenase / 3a,7a,12a-trihydroxy-5b-cholest-24-enoyl-CoA hydratase / enoyl-CoA hydratase 2: HSD17B4 (120992600).
Step 3: (3R,6Z,9Z,12Z,15Z,18Z,21Z)-3-Hydroxytetracosahexaenoyl-CoA => (6Z,9Z,12Z,15Z,18Z,21Z)-3-Oxotetracosahexaenoyl-CoA. (3R,6Z,9Z,12Z,15Z,18Z,21Z)-3-Hydroxytetracosahexaenoyl-CoA + NAD+ <=> (6Z,9Z,12Z,15Z,18Z,21Z)-3-Oxotetracosahexaenoyl-CoA + NADH + H+ (R07936, EC 1.1.1.-). Catalysed by (3R)-3-hydroxyacyl-CoA dehydrogenase / 3a,7a,12a-trihydroxy-5b-cholest-24-enoyl-CoA hydratase / enoyl-CoA hydratase 2: HSD17B4.
Step 4: (6Z,9Z,12Z,15Z,18Z,21Z)-3-Oxotetracosahexaenoyl-CoA => (4Z,7Z,10Z,13Z,16Z,19Z)-Docosahexaenoyl-CoA. (4Z,7Z,10Z,13Z,16Z,19Z)-Docosahexaenoyl-CoA + Acetyl-CoA <=> CoA + (6Z,9Z,12Z,15Z,18Z,21Z)-3-Oxotetracosahexaenoyl-CoA (R07937, EC 2.3.1.16, 2.3.1.176). Catalysed by acetyl-CoA acyltransferase 1: ACAA1 (121002331); sterol carrier protein 2: SCP2 (120979161).
Step 5: New starting compound: (6Z,9Z,12Z,15Z,18Z)-Tetracosapentaenoyl-CoA => (2E,6Z,9Z,12Z,15Z,18Z)-Tetracosahexaenoyl-CoA. (6Z,9Z,12Z,15Z,18Z)-Tetracosapentaenoyl-CoA + Oxygen <=> (2E,6Z,9Z,12Z,15Z,18Z)-Tetracosahexaenoyl-CoA + Hydrogen peroxide (R07950, EC 1.3.3.6). Catalysed by acyl-CoA oxidase: ACOX3, ACOX1.
Step 6: (2E,6Z,9Z,12Z,15Z,18Z)-Tetracosahexaenoyl-CoA => (3R,6Z,9Z,12Z,15Z,18Z)-3-Hydroxytetracosapentaenoyl-CoA. (3R,6Z,9Z,12Z,15Z,18Z)-3-Hydroxytetracosapentaenoyl-CoA <=> (2E,6Z,9Z,12Z,15Z,18Z)-Tetracosahexaenoyl-CoA + H2O (R07951, EC 4.2.1.119). Catalysed by (3R)-3-hydroxyacyl-CoA dehydrogenase / 3a,7a,12a-trihydroxy-5b-cholest-24-enoyl-CoA hydratase / enoyl-CoA hydratase 2: HSD17B4.
Step 7: (3R,6Z,9Z,12Z,15Z,18Z)-3-Hydroxytetracosapentaenoyl-CoA => (6Z,9Z,12Z,15Z,18Z)-3-Oxotetracosapentaenoyl-CoA. (3R,6Z,9Z,12Z,15Z,18Z)-3-Hydroxytetracosapentaenoyl-CoA + NAD+ <=> (6Z,9Z,12Z,15Z,18Z)-3-Oxotetracosapentaenoyl-CoA + NADH + H+ (R07952, EC 1.1.1.-). Catalysed by (3R)-3-hydroxyacyl-CoA dehydrogenase / 3a,7a,12a-trihydroxy-5b-cholest-24-enoyl-CoA hydratase / enoyl-CoA hydratase 2: HSD17B4.
Step 8: (6Z,9Z,12Z,15Z,18Z)-3-Oxotetracosapentaenoyl-CoA => (4Z,7Z,10Z,13Z,16Z)-Docosapentaenoyl-CoA. (4Z,7Z,10Z,13Z,16Z)-Docosapentaenoyl-CoA + Acetyl-CoA <=> CoA + (6Z,9Z,12Z,15Z,18Z)-3-Oxotetracosapentaenoyl-CoA (R07953, EC 2.3.1.16, 2.3.1.176). Catalysed by acetyl-CoA acyltransferase 1: ACAA1; sterol carrier protein 2: SCP2.

[Further reactions]
* (4Z,7Z,10Z,13Z,16Z,19Z)-Docosahexaenoyl-CoA => (4Z,7Z,10Z,13Z,16Z,19Z)-Docosahexaenoic acid. (4Z,7Z,10Z,13Z,16Z,19Z)-Docosahexaenoyl-CoA + H2O <=> CoA + (4Z,7Z,10Z,13Z,16Z,19Z)-Docosahexaenoic acid (R08180, EC 3.1.2.2). Catalysed by acyl-coenzyme A thioesterase 1/2/4: 120981684, 120981686, 120981691, 120982531.
* Palmitoyl-CoA => Hexadecanoic acid. Palmitoyl-CoA + H2O <=> CoA + Hexadecanoic acid (R01274, EC 3.1.2.2). Catalysed by acyl-coenzyme A thioesterase 1/2/4: 120981684, 120981686, 120981691, 120982531; acyl-coenzyme A thioesterase 7: ACOT7 (120998804).
* Palmitoyl-CoA => 3-Oxostearoyl-CoA + CO2 + CoA. Malonyl-CoA + Palmitoyl-CoA <=> 3-Oxostearoyl-CoA + CoA + CO2 (R07758, EC 2.3.1.199). Catalysed by elongation of very long chain fatty acids protein 6: ELOVL6 (120989920), ELOVL3 (121005646).
* 3-Oxostearoyl-CoA + NADPH + H+ => NADP+ + 3-Hydroxyoctadecanoyl-CoA. 3-Oxostearoyl-CoA + NADPH + H+ <=> 3-Hydroxyoctadecanoyl-CoA + NADP+ (R07759, EC 1.1.1.330). Catalysed by 17beta-estradiol 17-dehydrogenase / very-long-chain 3-oxoacyl-CoA reductase: HSD17B12 (120981145), 120985580, 120986579, 120986580, 120986581, 120986583, 120986585, 120986586, 120988976, 120988987.
* 3-Hydroxyoctadecanoyl-CoA => (2E)-Octadecenoyl-CoA. 3-Hydroxyoctadecanoyl-CoA <=> (2E)-Octadecenoyl-CoA + H2O (R07760, EC 4.2.1.134). Catalysed by very-long-chain (3R)-3-hydroxyacyl-CoA dehydratase: HACD3 (120986011), HACD4 (120989243), HACD1 (121001826), HACD2 (121008422).
* NADPH + H+ + (2E)-Octadecenoyl-CoA => Stearoyl-CoA. (2E)-Octadecenoyl-CoA + NADPH + H+ <=> Stearoyl-CoA + NADP+ (R07761, EC 1.3.1.93). Catalysed by very-long-chain enoyl-CoA reductase: 120978502, TECR (120986215).
* Stearoyl-CoA => Oleoyl-CoA. Stearoyl-CoA + 2 Ferrocytochrome b5 + Oxygen + 2 H+ <=> Oleoyl-CoA + 2 Ferricytochrome b5 + 2 H2O (R02222, EC 1.14.19.1). Catalysed by stearoyl-CoA desaturase (Delta-9 desaturase): SCD (121005240).
* Oleoyl-CoA => (9Z)-Octadecenoic acid. Oleoyl-CoA + H2O <=> CoA + (9Z)-Octadecenoic acid (R08176, EC 3.1.2.2). Catalysed by acyl-coenzyme A thioesterase 1/2/4: 120981684, 120981686, 120981691, 120982531; acyl-coenzyme A thioesterase 7: ACOT7.
* Linoleoyl-CoA => gamma-Linolenoyl-CoA. Linoleoyl-CoA + 2 Ferrocytochrome b5 + Oxygen + 2 H+ <=> gamma-Linolenoyl-CoA + 2 Ferricytochrome b5 + 2 H2O (R03814, EC 1.14.19.3). Catalysed by acyl-CoA 6-desaturase (Delta-6 desaturase): FADS2 (120981189).
* gamma-Linolenoyl-CoA => (6Z,9Z,12Z)-Octadecatrienoic acid. gamma-Linolenoyl-CoA + H2O <=> CoA + (6Z,9Z,12Z)-Octadecatrienoic acid (R08181, EC 3.1.2.2). Catalysed by acyl-coenzyme A thioesterase 1/2/4: 120981684, 120981686, 120981691, 120982531; acyl-coenzyme A thioesterase 7: ACOT7.
* Linoleoyl-CoA => Linoleate. Linoleoyl-CoA + H2O <=> CoA + Linoleate (R08177, EC 3.1.2.2). Catalysed by acyl-coenzyme A thioesterase 1/2/4: 120981684, 120981686, 120981691, 120982531; acyl-coenzyme A thioesterase 7: ACOT7.
* (9Z,12Z,15Z)-Octadecatrienoyl-CoA => (6Z,9Z,12Z,15Z)-Octadecatetraenoyl-CoA. (9Z,12Z,15Z)-Octadecatrienoyl-CoA + 2 Ferrocytochrome b5 + Oxygen + 2 H+ <=> (6Z,9Z,12Z,15Z)-Octadecatetraenoyl-CoA + 2 Ferricytochrome b5 + 2 H2O (R07933, EC 1.14.19.3). Catalysed by acyl-CoA 6-desaturase (Delta-6 desaturase): FADS2.
* (9Z,12Z,15Z)-Octadecatrienoyl-CoA => (9Z,12Z,15Z)-Octadecatrienoic acid. (9Z,12Z,15Z)-Octadecatrienoyl-CoA + H2O <=> CoA + (9Z,12Z,15Z)-Octadecatrienoic acid (R08178, EC 3.1.2.2). Catalysed by acyl-coenzyme A thioesterase 1/2/4: 120981684, 120981686, 120981691, 120982531; acyl-coenzyme A thioesterase 7: ACOT7.
* Oleoyl-CoA => (6Z,9Z)-Octadecadienoyl-CoA. Oleoyl-CoA + 2 Ferrocytochrome b5 + Oxygen + 2 H+ <=> (6Z,9Z)-Octadecadienoyl-CoA + 2 Ferricytochrome b5 + 2 H2O (R12167, EC 1.14.19.3). Catalysed by acyl-CoA 6-desaturase (Delta-6 desaturase): FADS2.
* Stearoyl-CoA => Octadecanoic acid. Stearoyl-CoA + H2O <=> CoA + Octadecanoic acid (R08174, EC 3.1.2.2). Catalysed by acyl-coenzyme A thioesterase 1/2/4: 120981684, 120981686, 120981691, 120982531; acyl-coenzyme A thioesterase 7: ACOT7.
* Eicosanoyl-CoA => Icosanoic acid. Eicosanoyl-CoA + H2O <=> CoA + Icosanoic acid (R08175, EC 3.1.2.2). Catalysed by acyl-coenzyme A thioesterase 1/2/4: 120981684, 120981686, 120981691, 120982531.
* (9Z,12Z,15Z,18Z,21Z)-Tetracosapentaenoyl-CoA => (6Z,9Z,12Z,15Z,18Z,21Z)-Tetracosahexaenoyl-CoA. (9Z,12Z,15Z,18Z,21Z)-Tetracosapentaenoyl-CoA + 2 Ferrocytochrome b5 + Oxygen + 2 H+ <=> (6Z,9Z,12Z,15Z,18Z,21Z)-Tetracosahexaenoyl-CoA + 2 Ferricytochrome b5 + 2 H2O (R11110, EC 1.14.19.3). Catalysed by acyl-CoA 6-desaturase (Delta-6 desaturase): FADS2.
* (9Z,12Z,15Z,18Z)-Tetracosatetraenoyl-CoA => (6Z,9Z,12Z,15Z,18Z)-Tetracosapentaenoyl-CoA. (9Z,12Z,15Z,18Z)-Tetracosatetraenoyl-CoA + 2 Ferrocytochrome b5 + Oxygen + 2 H+ <=> (6Z,9Z,12Z,15Z,18Z)-Tetracosapentaenoyl-CoA + 2 Ferricytochrome b5 + 2 H2O (R11111, EC 1.14.19.3). Catalysed by acyl-CoA 6-desaturase (Delta-6 desaturase): FADS2.
* Icosenoyl-CoA => (8Z,11Z)-Icosadienoyl-CoA. Icosenoyl-CoA + 2 Ferrocytochrome b5 + Oxygen + 2 H+ <=> (8Z,11Z)-Icosadienoyl-CoA + 2 Ferricytochrome b5 + 2 H2O (R12168, EC 1.14.19.3). Catalysed by acyl-CoA 6-desaturase (Delta-6 desaturase): FADS2.
* (8Z,11Z)-Icosadienoyl-CoA => (5Z,8Z,11Z)-Icosatrienoyl-CoA. (8Z,11Z)-Icosadienoyl-CoA + 2 Ferrocytochrome b5 + Oxygen + 2 H+ <=> (5Z,8Z,11Z)-Icosatrienoyl-CoA + 2 Ferricytochrome b5 + 2 H2O (R12169, EC 1.14.19.44). Catalysed by acyl-CoA (8-3)-desaturase (Delta-5 desaturase): FADS1 (120981188).
* (11Z,14Z,17Z)-Icosatrienoyl-CoA => (8Z,11Z,14Z,17Z)-Icosatetraenoyl-CoA. (11Z,14Z,17Z)-Icosatrienoyl-CoA + 2 Ferrocytochrome b5 + Oxygen + 2 H+ <=> (8Z,11Z,14Z,17Z)-Icosatetraenoyl-CoA + 2 Ferricytochrome b5 + 2 H2O (R12170, EC 1.14.19.3). Catalysed by acyl-CoA 6-desaturase (Delta-6 desaturase): FADS2.
* (8Z,11Z,14Z,17Z)-Icosatetraenoyl-CoA => (5Z,8Z,11Z,14Z,17Z)-Icosapentaenoyl-CoA. (8Z,11Z,14Z,17Z)-Icosatetraenoyl-CoA + 2 Ferrocytochrome b5 + Oxygen + 2 H+ <=> (5Z,8Z,11Z,14Z,17Z)-Icosapentaenoyl-CoA + 2 Ferricytochrome b5 + 2 H2O (R11060, EC 1.14.19.44). Catalysed by acyl-CoA (8-3)-desaturase (Delta-5 desaturase): FADS1.
* (5Z,8Z,11Z,14Z,17Z)-Icosapentaenoyl-CoA => (5Z,8Z,11Z,14Z,17Z)-Icosapentaenoic acid. (5Z,8Z,11Z,14Z,17Z)-Icosapentaenoyl-CoA + H2O <=> CoA + (5Z,8Z,11Z,14Z,17Z)-Icosapentaenoic acid (R08179, EC 3.1.2.2). Catalysed by acyl-coenzyme A thioesterase 1/2/4: 120981684, 120981686, 120981691, 120982531.
* (11Z,14Z)-Icosadienoyl-CoA => 8,11,14-Eicosatrienoyl-CoA. (11Z,14Z)-Icosadienoyl-CoA + 2 Ferrocytochrome b5 + Oxygen + 2 H+ <=> 8,11,14-Eicosatrienoyl-CoA + 2 Ferricytochrome b5 + 2 H2O (R12171, EC 1.14.19.3). Catalysed by acyl-CoA 6-desaturase (Delta-6 desaturase): FADS2.
* 8,11,14-Eicosatrienoyl-CoA => Dihomo-gamma-linolenate. 8,11,14-Eicosatrienoyl-CoA + H2O <=> CoA + Dihomo-gamma-linolenate (R08182, EC 3.1.2.2). Catalysed by acyl-coenzyme A thioesterase 1/2/4: 120981684, 120981686, 120981691, 120982531.
* 8,11,14-Eicosatrienoyl-CoA => Arachidonyl-CoA. 8,11,14-Eicosatrienoyl-CoA + 2 Ferrocytochrome b5 + Oxygen + 2 H+ <=> Arachidonyl-CoA + 2 Ferricytochrome b5 + 2 H2O (R11059, EC 1.14.19.44). Catalysed by acyl-CoA (8-3)-desaturase (Delta-5 desaturase): FADS1.
* Arachidonyl-CoA => Arachidonate. Arachidonyl-CoA + H2O <=> CoA + Arachidonate (R08183, EC 3.1.2.2). Catalysed by acyl-coenzyme A thioesterase 1/2/4: 120981684, 120981686, 120981691, 120982531.
* Palmitoyl-CoA => Sapienoyl-CoA. Palmitoyl-CoA + 2 Ferrocytochrome b5 + Oxygen + 2 H+ <=> Sapienoyl-CoA + 2 Ferricytochrome b5 + 2 H2O (R12172, EC 1.14.19.3). Catalysed by acyl-CoA 6-desaturase (Delta-6 desaturase): FADS2.
* Palmitoyl-CoA => Palmitoleoyl-CoA. Palmitoyl-CoA + 2 Ferrocytochrome b5 + Oxygen + 2 H+ <=> Palmitoleoyl-CoA + 2 Ferricytochrome b5 + 2 H2O (R12173, EC 1.14.19.1). Catalysed by stearoyl-CoA desaturase (Delta-9 desaturase): SCD.

[Other genes on the map]
* BAAT (120992241): bile acid-CoA:amino acid N-acyltransferase [K00659; EC 2.3.1.65, 3.1.2.27, 3.1.2.2]
* 121008572: acyl-coenzyme A amino acid N-acyltransferase 1-like [K00659; EC 2.3.1.65, 3.1.2.27, 3.1.2.2]
* ELOVL2 (121001860): elongation of very long chain fatty acids protein 2 [K10205; EC 2.3.1.199]
* ELOVL5 (120998080): elongation of very long chain fatty acids protein 5 [K10244; EC 2.3.1.199]
* ELOVL1 (120979214): elongation of very long chain fatty acids protein 1 [K10247; EC 2.3.1.199]
* ELOVL4 (120998143): elongation of very long chain fatty acids protein 4 [K10249; EC 2.3.1.199]
* 121007669: elongation of very long chain fatty acids protein 4-like [K10249; EC 2.3.1.199]
* ELOVL7 (120991343): elongation of very long chain fatty acids protein 7 [K10250; EC 2.3.1.199]

[Modules complete in this genome]
* Fatty acid elongation in endoplasmic reticulum (M00415)
* beta-Oxidation, peroxisome, VLCFA (M00861)
